# Ubiquitin mediated proteolysis - Coprinopsis cinerea (gray shag)
KEGG pathway cci04120
Organism: Coprinopsis cinerea (gray shag) (Eukaryotes > Fungi > Basidiomycetes > Agaricomycetes)
Derived from the reference map by orthology, which does not show that the pathway is active here.
Class: Genetic Information Processing > Folding, sorting and degradation

Protein ubiquitination plays an important role in eukaryotic cellular processes. It mainly functions as a signal for 26S proteasome dependent protein degradation. The addition of ubiquitin to proteins being degraded is performed by a reaction cascade consisting of three enzymes, named E1 (ubiquitin activating enzyme), E2 (ubiquitin conjugating enzyme), and E3 (ubiquitin ligase). Each E3 has specificity to its substrate, or proteins to be targeted by ubiquitination. Many E3s are discovered in eukaryotes and they are classified into four types: HECT type, U-box type, single RING-finger type, and multi-subunit RING-finger type. Multi-subunit RING-finger E3s are exemplified by cullin-Rbx E3s and APC/C. They consist of a RING-finger-containing subunit (RBX1 or RBX2) that functions to bind E2s, a scaffold-like cullin molecule, adaptor proteins, and a target recognizing subunit that binds substrates.

## Genes
  CC1G_03676: ubiquitin C [K08770]
  CC1G_10110: ubiquitin-60S ribosomal protein L40 fusion protein [K02927]
  CC1G_00876: ubiquitin-40S ribosomal protein S31 fusion protein [K02977]
  CC1G_14580: ubiquitin activating enzyme [K03178; EC 6.2.1.45]
  CC1G_02933: SUMO1 activating enzyme subunit [K10684; EC 6.2.1.45]
  CC1G_06462: Uba2 [K10685; EC 6.2.1.45]
  CC1G_01191: NEDD8 activating enzyme [K10686; EC 6.2.1.64]
  CC1G_08562: ubiquitin-conjugating enzyme E2 2 [K10573; EC 2.3.2.23]
  CC1G_05180: ubiquitin-conjugating enzyme E2 [K06688; EC 2.3.2.23]
  CC1G_11074: ubiquitin-conjugating enzyme E2 [K06689; EC 2.3.2.23]
  CC1G_11202: ubiquitin conjugating enzyme [K10575; EC 2.3.2.23]
  CC1G_11200: ubiquitin conjugating enzyme [K04555; EC 2.3.2.23]
  CC1G_00319: ubiquitin-conjugating enzyme [K10576; EC 2.3.2.23]
  CC1G_01236: ubiquitin-conjugating enzyme9 [K10577]
  CC1G_03827: non-canonical ubiquitin conjugating enzyme 1 [K10578; EC 2.3.2.23]
  CC1G_05919: ubiquitin-conjugating enzyme E2 6 [K04554; EC 2.3.2.23]
  CC1G_03070: ubiquitin-conjugating enzyme e2-24 kDa [K04649; EC 2.3.2.23]
  CC1G_01847: E2 ubiquitin-conjugating enzyme [K10579; EC 2.3.2.34]
  CC1G_15409: ubiquitin-conjugating enzyme E2 [K10580; EC 2.3.2.23]
  CC1G_01745: hypothetical protein [K10581; EC 2.3.2.24]
  CC1G_08719: ubiquitin-protein ligase [K10583; EC 2.3.2.23]
  CC1G_03732: hypothetical protein [K10688; EC 2.3.2.23, 2.3.2.25]
  CC1G_12119: ubiquitin protein ligase [K10589; EC 2.3.2.26]
  CC1G_14872: ubiquitin-protein ligase [K10590; EC 2.3.2.26]
  CC1G_07156: ubiquitin-protein ligase [K10591; EC 2.3.2.26]
  CC1G_03837: ubiquitin-protein ligase [K10591; EC 2.3.2.26]
  CC1G_01887: Huwe1 protein [K10592; EC 2.3.2.26]
  CC1G_07146: ubiquitin conjugation factor E4 [K10597; EC 2.3.2.27]
  CC1G_01711: peptidylprolyl isomerase (cyclophilin)-like protein 2 [K10598; EC 5.2.1.8]
  CC1G_10289: nuclear matrix protein NMP200 [K10599; EC 2.3.2.27]
  CC1G_10548: hypothetical protein [K04706; EC 2.3.2.-]
  CC1G_07385: synoviolin 1 isoform b [K10601; EC 2.3.2.27]
  CC1G_08674: Rbx1 protein [K03868; EC 2.3.2.32]
  CC1G_03473: Cullin-1 [K03347]
  CC1G_04940: hypothetical protein [K03094]
  CC1G_01011: SCF ubiquitin ligase [K03094]
  CC1G_14050: hypothetical protein [K03094]
  CC1G_06922: nuclear distribution protein nudF [K03362]
  CC1G_03943: F-box and WD repeat-containing protein [K03361]
  CC1G_01055: ubiquitin-protein ligase [K03361]
  CC1G_13860: cell division control protein 4 [K03361]
  CC1G_03801: F-box/WD repeat-containing protein pof1 [K10259]
  CC1G_01383: SCF E3 ubiquitin ligase complex F-box protein grrA [K03360]
  CC1G_01384: SCF E3 ubiquitin ligase complex F-box protein grrA [K03360]
  CC1G_01365: SCF E3 ubiquitin ligase complex F-box protein grrA [K03360]
  CC1G_08493: hypothetical protein [K03872]
  CC1G_14444: ubiquitin ligase SCF complex subunit Cullin [K03869]
  CC1G_02887: Cullin-4B [K10609]
  CC1G_02971: hypothetical protein [K10610]
  CC1G_04341: RING finger domain-containing protein [K03358]
  CC1G_02840: ubiquitin-protein ligase [K03349]
  CC1G_09412: cell division cycle 20 family protein [K03363]
  CC1G_09413: cell division control protein [K03363]
  CC1G_12115: WD repeat-containing protein slp1 [K03363]
  CC1G_04597: hypothetical protein [K03364]
  CC1G_09696: anaphase promoting complex subunit 1 [K03348]
  CC1G_03915: cell division cycle protein 27/anaphase promoting complex subunit 3 [K03350]
  CC1G_13643: hypothetical protein [K03351]
  CC1G_13916: hypothetical protein [K03352]
  CC1G_06280: cell division control protein 16 [K03353]
  CC1G_04559: cell division control protein 23 [K03355]
  CC1G_10922: anaphase-promoting complex [K03357]
